Translation initiation complex formation

Organism: Saccharomyces cerevisiae
Source: Reactome R-SCE-72649

Inferred computationally, by protein orthology, from the curated human pathway; names of forms and residue numbers follow that pathway's proteins.

References, PMID: 592399, 9732867, 6853548, 641056

Part of: Activation of the mRNA upon binding of the cap-binding complex and eIFs, and subsequent binding to 43S

Steps (the source gives no order; links and order are inferred where one step's product is used by another):

(1) Formation of translation initiation complexes containing mRNA that does not circularize
TIF11 + mRNA:eIF4F:eIF4B:eIF4H + 43S complex -> TIF11 + 48S complex
Takes place in: cytosol
Where:
  mRNA:eIF4F:eIF4B:eIF4H = complex of Ghost homologue of mRNA, Homologues of EIF4B, eIF4F, TIF3(2-248)
  Homologues of EIF4B = any of TIF3(1-611), NOP13
  eIF4F = complex of eIF4A subunits complex, Homologues of EIF4G1, CDC33
  eIF4A subunits complex = complex of EIF4A2 (TIF1), EIF4A1 (TIF1)
  Homologues of EIF4G1 = any of TIF4631, TIF4632
  43S complex = complex of TIF11, 40S ribosomal complex, eIF3 subunits complex, ternary complex
  40S ribosomal complex = complex of Homologues of RPS24, RPS10B(1-165), Homologues of RPS11, Homologues of RPS18, RPS20(2-119), Ghost homologue of 18S rRNA, Ghost homologue of RPS27A(77-156), Homologues of RPS28, Homologues of RPS16, Homologues of RPS19, Homologues of RPS6, Homologues of RPS17, RPS7A(1-194), RPS9B(2-194), RPS4X,RPS4Y1,RPS4Y2, RPS22A, RPS2(1-293), RPS26A(2-115), RPS5(1-204), RPS15(2-145), RPS14B(2-151), RPS21B(1-83), RPS12(2-132), Homologues of RPS8, Homologues of RPS25, RPS3(2-243), RPS13, RPS1B(2-264), RPS0A(2-295), Ghost homologue of FAU, RPS29A, RPS27,RPS27L, Homologues of RPS23
  Homologues of RPS24 = any of RPS24A(1-133), RPS24B(1-133)
  Homologues of RPS11 = any of RPS11A(2-158), RPS11B(2-158)
  Homologues of RPS18 = any of RPS18A(2-152), RPS18B(2-152)
  Homologues of RPS28 = any of RPS28B(1-69), RPS28A(1-69)
  Homologues of RPS16 = any of RPS16A(2-146), RPS16B(2-146)
  Homologues of RPS19 = any of RPS19A(2-145), RPS19B(2-145)
  Homologues of RPS6 = any of RPS6A(1-249), RPS6B(1-249)
  Homologues of RPS17 = any of RPS17A(2-135), RPS17B(2-135)
  RPS4X,RPS4Y1,RPS4Y2 = any of Homologues of RPS4X, Homologues of RPS4Y1
  Homologues of RPS4X = any of RPS4A(2-263), RPS4B(2-263)
  Homologues of RPS4Y1 = any of RPS4A(1-263), RPS4B(1-263)
  Homologues of RPS8 = any of RPS8A(2-208), RPS8B(2-208)
  Homologues of RPS25 = any of RPS25B(1-125), RPS25A(1-125)
  RPS27,RPS27L = any of RPS27B(2-84), Homologues of RPS27L
  Homologues of RPS27L = any of RPS27A(1-84), RPS27B(1-84)
  Homologues of RPS23 = any of RPS23A(2-143), RPS23B(2-143)
  eIF3 subunits complex = complex of TIF34, RPG1, TIF35, CSN9, PRT1, Ghost homologue of EIF3L, HCR1, Ghost homologue of EIF3K, NIP1, Ghost homologue of EIF3F, Ghost homologue of EIF3H, Ghost homologue of EIF3D, Ghost homologue of EIF3E
  ternary complex = complex of eIF2:GTP, Met-tRNAi
  eIF2:GTP = complex of EIF2S1:EIF2S2:EIF2S3, GTP
  EIF2S1:EIF2S2:EIF2S3 = complex of SUI2(1-315), EIF2S3 (GCD11), SUI3(2-333)
  48S complex = complex of Ghost homologue of mRNA, 43S complex, Homologues of EIF4B, eIF4F, TIF3(2-248)
References, PMID: 592399, 9732867, 6853548, 641056
Follows, from another pathway: Cap-bound mRNA is activated by helicases (in Activation of the mRNA upon binding of the cap-binding complex and eIFs, and subsequent binding to 43S)
Next: step 2
Leads on, in another pathway, to: Ribosomal scanning (in Ribosomal scanning and start codon recognition)

(2) Formation of translation initiation complexes yielding circularized Ceruloplasmin mRNA in a 'closed-loop' conformation
TIF11 + Ceruloplasmin mRNA:eIF4F:eIF4B:eIF4H + 43S complex + Homologues of PABPC1 -> TIF11 + 43S: Ceruloplasmin mRNA:eIF4F:eIF4B:eIF4H:PABP
Takes place in: cytosol
Where:
  Ceruloplasmin mRNA:eIF4F:eIF4B:eIF4H = complex of Ghost homologue of Ceruloplasmin mRNA, Homologues of EIF4B, eIF4F, TIF3(2-248)
  Homologues of PABPC1 = any of PAB1, MIP6, PES4
  43S: Ceruloplasmin mRNA:eIF4F:eIF4B:eIF4H:PABP = complex of Ghost homologue of Ceruloplasmin mRNA, 43S complex, Homologues of EIF4B, eIF4F, Homologues of PABPC1, TIF3(2-248)
References, PMID: 9857202, 11058101
Follows, from another pathway: Cap-bound mRNA is activated by helicases (in Activation of the mRNA upon binding of the cap-binding complex and eIFs, and subsequent binding to 43S)
Next: step 1
Leads on, in another pathway, to: Association of phospho-L13a with GAIT element of Ceruloplasmin mRNA (in L13a-mediated translational silencing of Ceruloplasmin expression)

Members (63): CDC33, CSN9, GCD11, HCR1, MIP6, NIP1, NOP13, PAB1, PES4, PRT1, RPG1, RPS0A, RPS10B, RPS11A, RPS11B, RPS12, RPS13, RPS14B, RPS15, RPS16A, RPS16B, RPS17A, RPS17B, RPS18A, RPS18B, RPS19A, RPS19B, RPS1B, RPS2, RPS20, RPS21B, RPS22A, RPS23A, RPS23B, RPS24A, RPS24B, RPS25A, RPS25B, RPS26A, RPS27A, RPS27B, RPS28A, RPS28B, RPS29A, RPS3, RPS4A, RPS4B, RPS5, RPS6A, RPS6B, RPS7A, RPS8A, RPS8B, RPS9B, SUI2, SUI3, TIF1, TIF11, TIF3, TIF34, TIF35, TIF4631, TIF4632